Organism: Saccharomonospora viridis DSM 43017, genome GCF_000023865.1 (Actinomycetota); 14 of 15 orthologous groups of one pathway present.

- NuoB, NADH:ubiquinone oxidoreductase 20 kD subunit (chain B) or related Fe-S oxidoreductase (COG0377; EC 7.1.1.2): SVIR_RS01560 (WP_012795831.1, 182 aa)
- NuoD, NADH:ubiquinone oxidoreductase 49 kD subunit (chain D) (COG0649; EC 7.1.1.2): SVIR_RS01570 (WP_012795833.1, 460 aa)
- NuoK, NADH:ubiquinone oxidoreductase subunit 11 or 4L (chain K) (COG0713; EC 7.1.1.2): SVIR_RS01605 (WP_012795840.1, 99 aa)
- NuoA, NADH:ubiquinone oxidoreductase subunit 3 (chain A) (COG0838; EC 7.1.1.2): SVIR_RS01555 (WP_012795830.1, 139 aa)
- NuoJ, NADH:ubiquinone oxidoreductase subunit 6 (chain J) (COG0839; EC 7.1.1.2): SVIR_RS01600 (WP_041323237.1, 301 aa)
- NuoC, NADH:ubiquinone oxidoreductase 27 kD subunit (chain C) (COG0852; EC 7.1.1.2): SVIR_RS01565 (WP_012795832.1, 253 aa)
- NuoH, NADH:ubiquinone oxidoreductase subunit 1 (chain H) (COG1005; EC 7.1.1.2): SVIR_RS01590 (WP_049824550.1, 452 aa)
- NuoN, NADH:ubiquinone oxidoreductase subunit 2 (chain N) (COG1007; EC 7.1.1.2): SVIR_RS01620 (WP_012795843.1, 523 aa)
- NuoM, NADH:ubiquinone oxidoreductase subunit 4 (chain M) (COG1008; EC 7.1.1.2): SVIR_RS01615 (WP_012795842.1, 534 aa)
- NuoL, Membrane H+-translocase/NADH:ubiquinone oxidoreductase subunit 5 (chain L)/Multisubunit Na+/H+ antiporter, MnhA subunit (COG1009; EC 7.1.1.2): SVIR_RS01610 (WP_012795841.1, 632 aa), SVIR_RS07170 (WP_015785829.1, 796 aa), SVIR_RS14825 (WP_015787321.1, 784 aa)
- NuoG, NADH dehydrogenase/NADH:ubiquinone oxidoreductase 75 kD subunit (chain G) (COG1034; EC 7.1.1.2): SVIR_RS01585 (WP_012795836.1, 829 aa)
- NuoI, Formate hydrogenlyase subunit 6/NADH:ubiquinone oxidoreductase 23 kD subunit (chain I) (COG1143; EC 7.1.1.2): SVIR_RS01595 (WP_012795838.1, 187 aa)
- NuoF, NADH:ubiquinone oxidoreductase, NADH-binding 51 kD subunit (chain F) (COG1894; EC 7.1.1.2): SVIR_RS01580 (WP_037309855.1, 429 aa)
- NuoE, NADH:ubiquinone oxidoreductase 24 kD subunit (chain E) (COG1905; EC 7.1.1.2): SVIR_RS01575 (WP_012795834.1, 253 aa)
Not found in this genome: NDUFA12 (COG3761)

Pathway or system: NADH dehydrogenase.
